L-lysine degradation via saccharopine pathway in Hymenobacter jejuensis

Class: Amino-acid degradation. Proteins placed by automatic annotation (unreviewed entries).

Sub-pathway: glutaryl-CoA from L-lysine
Step 6 of 6: dihydrolipoyllysine-residue succinyltransferase (EC 2.3.1.61). Genes: odhB (FHG12_10170, A0A5B8A2S4)
  N(6)-[(R)-dihydrolipoyl]-L-lysyl-[protein] + succinyl-CoA = N(6)-[(R)-S(8)-succinyldihydrolipoyl]-L-lysyl-[protein] + CoA [RHEA:15213]
